Pentose phosphate pathway in Bosea vaviloviae Vaf18
Subsystem of EMBL GEMs Bosea vaviloviae Vaf18, a genome-scale metabolic model of Bosea vaviloviae Vaf18. It holds 12 reactions and 15 genes.
The model file names no subsystems; reactions are grouped by the subsystem or pathway that their identifiers have in BiGG, VMH, KEGG or MetaCyc, so a group may be only a fragment of its pathway.

1. 2-dehydro-3-deoxy-phosphogluconate aldolase, EC 4.1.2.55
   2-Dehydro-3-deoxy-D-gluconate 6-phosphate -> Glyceraldehyde 3-phosphate + Pyruvate  (cytosol)
   Genes: WP_069690043.1

2. Transaldolase, EC 2.2.1.2
   Glyceraldehyde 3-phosphate + Sedoheptulose 7-phosphate <-> D-Erythrose 4-phosphate + D-Fructose 6-phosphate  (cytosol)
   Genes: WP_069689982.1

3. Sedoheptulose 1,7-bisphosphate D-glyceraldehyde-3-phosphate-lyase, EC 4.1.2.13
   Sedoheptulose 1,7-bisphosphate <-> Dihydroxyacetone phosphate + D-Erythrose 4-phosphate  (cytosol)
   Genes: WP_069692981.1

4. Transketolase, EC 2.2.1.1
   D-Erythrose 4-phosphate + D-Xylulose 5-phosphate <-> D-Fructose 6-phosphate + Glyceraldehyde 3-phosphate  (cytosol)
   Genes: WP_069692974.1 or (WP_069688950.1 and WP_069689495.1) or (WP_069689495.1 and WP_069694224.1) or (WP_069694224.1 and WP_083269066.1)

5. Transketolase, EC 2.2.1.1
   Alpha-D-Ribose 5-phosphate + D-Xylulose 5-phosphate <-> Glyceraldehyde 3-phosphate + Sedoheptulose 7-phosphate  (cytosol)
   Genes: WP_069692974.1 or (WP_069688950.1 and WP_069689495.1) or (WP_069689495.1 and WP_069694224.1) or (WP_069694224.1 and WP_083269066.1)

6. Glucose 6-phosphate dehydrogenase, EC 1.1.1.49
   D-Glucose 6-phosphate + NADP+ <-> 6-phospho-D-glucono-1,5-lactone + H+ + NADPH  (cytosol)
   Genes: WP_069690041.1

7. 6-phosphogluconolactonase, EC 3.1.1.31
   6-phospho-D-glucono-1,5-lactone + H2O -> 6-Phospho-D-gluconate + H+  (cytosol)
   Genes: WP_069690042.1 or WP_083269875.1

8. Phosphogluconate dehydrogenase, EC 1.1.1.44
   6-Phospho-D-gluconate + NADP+ -> CO2 + NADPH + D-Ribulose 5-phosphate  (cytosol)
   Genes: WP_069691742.1

9. Ribulose 5-phosphate 3-epimerase, EC 5.1.3.1
   D-Ribulose 5-phosphate <-> D-Xylulose 5-phosphate  (cytosol)
   Genes: WP_069692302.1

10. Ribose-5-phosphate isomerase, EC 5.3.1.6
   Alpha-D-Ribose 5-phosphate <-> D-Ribulose 5-phosphate  (cytosol)
   Genes: WP_069690854.1 or WP_069690892.1

11. Glucose 6 phosphate isomerase, EC 5.3.1.9
   D-Glucose 6-phosphate <-> Beta D glucose 6 phosphate  (cytosol)

12. Beta-D-Glucose-6-phosphate NADP+ 1-oxoreductase, EC 1.1.1.49
   NADP+ + Beta D glucose 6 phosphate -> 6-phospho-D-glucono-1,5-lactone + H+ + NADPH  (cytosol)
   Genes: WP_069690041.1

Genes: WP_069690043.1, WP_069692981.1, WP_069690041.1, WP_069691742.1, WP_069690042.1, WP_083269875.1, WP_069692302.1, WP_069690854.1, WP_069690892.1, WP_069689982.1, WP_069692974.1, WP_069688950.1, WP_069689495.1, WP_069694224.1, WP_083269066.1